Purine metabolism - Aminobacterium colombiense
KEGG pathway aco00230
Organism: Aminobacterium colombiense (Prokaryotes > Bacteria > Synergistota > Aminobacterium)
Genes are placed on KEGG's reference pathway by orthology. The organism may not use every step.
Class: Metabolism > Nucleotide metabolism

## De novo purine biosynthesis, PRPP + glutamine => IMP (module M00048, partly present)
(1) 5-Phospho-alpha-D-ribose 1-diphosphate + L-Glutamine => 5-Phosphoribosylamine. 5-Phosphoribosylamine + Diphosphate + L-Glutamate <=> L-Glutamine + 5-Phospho-alpha-D-ribose 1-diphosphate + H2O (R01072, EC 2.4.2.14). Catalysed by amidophosphoribosyltransferase: Amico_1166.
(2) 5-Phosphoribosylamine => 5'-Phosphoribosylglycinamide. ATP + 5-Phosphoribosylamine + Glycine <=> ADP + Orthophosphate + 5'-Phosphoribosylglycinamide (R04144, EC 6.3.4.13). Catalysed by phosphoribosylamine---glycine ligase: Amico_1170.
(3) 5'-Phosphoribosylglycinamide => 5'-Phosphoribosyl-N-formylglycinamide. 10-Formyltetrahydrofolate + 5'-Phosphoribosylglycinamide <=> Tetrahydrofolate + 5'-Phosphoribosyl-N-formylglycinamide (R04325, EC 2.1.2.2). Catalysed by phosphoribosylglycinamide formyltransferase 1: Amico_1168.
(4) 5'-Phosphoribosyl-N-formylglycinamide => 2-(Formamido)-N1-(5'-phosphoribosyl)acetamidine. ATP + 5'-Phosphoribosyl-N-formylglycinamide + L-Glutamine + H2O <=> ADP + Orthophosphate + 2-(Formamido)-N1-(5'-phosphoribosyl)acetamidine + L-Glutamate (R04463, EC 6.3.5.3). Catalysed by phosphoribosylformylglycinamidine synthase subunit PurS: Amico_1163; phosphoribosylformylglycinamidine synthase subunit PurQ / glutaminase: Amico_1164; phosphoribosylformylglycinamidine synthase subunit PurL: Amico_1165.
(5) 2-(Formamido)-N1-(5'-phosphoribosyl)acetamidine => Aminoimidazole ribotide. ATP + 2-(Formamido)-N1-(5'-phosphoribosyl)acetamidine <=> ADP + Orthophosphate + Aminoimidazole ribotide (R04208, EC 6.3.3.1). Catalysed by phosphoribosylformylglycinamidine cyclo-ligase: Amico_1167.
(6) Aminoimidazole ribotide => 5-Carboxyamino-1-(5-phospho-D-ribosyl)imidazole. Reaction R07404. No gene is listed for this step.
(7) 5-Carboxyamino-1-(5-phospho-D-ribosyl)imidazole <=> 1-(5-Phospho-D-ribosyl)-5-amino-4-imidazolecarboxylate (R07405, EC 5.4.99.18). Catalysed by 5-(carboxyamino)imidazole ribonucleotide mutase: Amico_1171.
(8) 1-(5-Phospho-D-ribosyl)-5-amino-4-imidazolecarboxylate <=> 1-(5'-Phosphoribosyl)-5-amino-4-(N-succinocarboxamide)-imidazole. ATP + 1-(5-Phospho-D-ribosyl)-5-amino-4-imidazolecarboxylate + L-Aspartate <=> ADP + Orthophosphate + 1-(5'-Phosphoribosyl)-5-amino-4-(N-succinocarboxamide)-imidazole (R04591, EC 6.3.2.6). Catalysed by phosphoribosylaminoimidazole-succinocarboxamide synthase: Amico_1162.
(9) 1-(5'-Phosphoribosyl)-5-amino-4-(N-succinocarboxamide)-imidazole <=> 1-(5'-Phosphoribosyl)-5-amino-4-imidazolecarboxamide. 1-(5'-Phosphoribosyl)-5-amino-4-(N-succinocarboxamide)-imidazole <=> Fumarate + 1-(5'-Phosphoribosyl)-5-amino-4-imidazolecarboxamide (R04559, EC 4.3.2.2). Catalysed by adenylosuccinate lyase: Amico_1048.
(10) 1-(5'-Phosphoribosyl)-5-amino-4-imidazolecarboxamide => 1-(5'-Phosphoribosyl)-5-formamido-4-imidazolecarboxamide. 10-Formyltetrahydrofolate + 1-(5'-Phosphoribosyl)-5-amino-4-imidazolecarboxamide <=> Tetrahydrofolate + 1-(5'-Phosphoribosyl)-5-formamido-4-imidazolecarboxamide (R04560, EC 2.1.2.3). Catalysed by phosphoribosylaminoimidazolecarboxamide formyltransferase / IMP cyclohydrolase: Amico_1169.
(11) 1-(5'-Phosphoribosyl)-5-formamido-4-imidazolecarboxamide <=> IMP. IMP + H2O <=> 1-(5'-Phosphoribosyl)-5-formamido-4-imidazolecarboxamide (R01127, EC 3.5.4.10). Catalysed by phosphoribosylaminoimidazolecarboxamide formyltransferase / IMP cyclohydrolase: Amico_1169.

## Guanine ribonucleotide biosynthesis, IMP => GDP,GTP (module M00050, partly present)
(1) IMP => Xanthosine 5'-phosphate. IMP + NAD+ + H2O <=> Xanthosine 5'-phosphate + NADH + H+ (R01130, EC 1.1.1.205). Catalysed by IMP dehydrogenase: Amico_0977.
(2) Xanthosine 5'-phosphate => GMP. ATP + Xanthosine 5'-phosphate + Ammonia <=> AMP + Diphosphate + GMP (R01230, EC 6.3.5.2). Catalysed by GMP synthase (glutamine-hydrolysing): Amico_0583. Alternatively: ATP + Xanthosine 5'-phosphate + L-Glutamine + H2O <=> AMP + Diphosphate + GMP + L-Glutamate (R01231, EC 6.3.5.2). Catalysed by GMP synthase (glutamine-hydrolysing): Amico_0583.
(3) GMP <=> GDP. ATP + GMP <=> ADP + GDP (R00332, EC 2.7.4.8). Catalysed by guanylate kinase: Amico_1084.
(4) GDP <=> GTP. Reaction R00330. No gene is listed for this step.

## Adenine ribonucleotide degradation, AMP => Urate (module M00958, partly present)
(1) AMP => IMP. Reaction R00181. No gene is listed for this step.
(2) IMP => Inosine. IMP + H2O <=> Inosine + Orthophosphate (R01126, EC 3.1.3.5). Catalysed by 5'/3'-nucleotidase: Amico_1175; 5'-nucleotidase / UDP-sugar diphosphatase: Amico_1571.
(3) From the substrate of step 1: AMP => Adenosine. AMP + H2O <=> Adenosine + Orthophosphate (R00183, EC 3.1.3.5). Catalysed by 5'/3'-nucleotidase: Amico_1175; 5'-nucleotidase / UDP-sugar diphosphatase: Amico_1571.
(4) Adenosine => Inosine. Adenosine + H2O <=> Inosine + Ammonia (R01560, EC 3.5.4.4). Catalysed by purine-nucleoside/S-methyl-5'-thioadenosine phosphorylase / adenosine deaminase: Amico_0892.
(5) Inosine <=> Hypoxanthine. Inosine + Orthophosphate <=> Hypoxanthine + alpha-D-Ribose 1-phosphate (R01863, EC 2.4.2.1). Catalysed by purine-nucleoside phosphorylase: Amico_1013; purine-nucleoside/S-methyl-5'-thioadenosine phosphorylase / adenosine deaminase: Amico_0892; purine/pyrimidine-nucleoside phosphorylase: Amico_1762.
(6) Hypoxanthine => Xanthine. Reaction R01768 or R01769. No gene is listed for this step.
(7) Xanthine => Urate. Reaction R02103 or R02107. No gene is listed for this step.

## Adenine ribonucleotide biosynthesis, IMP => ADP,ATP (module M00049, partly present)
(1) IMP => N6-(1,2-Dicarboxyethyl)-AMP. GTP + IMP + L-Aspartate <=> GDP + Orthophosphate + N6-(1,2-Dicarboxyethyl)-AMP (R01135, EC 6.3.4.4). Catalysed by adenylosuccinate synthase: Amico_1454.
(2) N6-(1,2-Dicarboxyethyl)-AMP => AMP. N6-(1,2-Dicarboxyethyl)-AMP <=> Fumarate + AMP (R01083, EC 4.3.2.2). Catalysed by adenylosuccinate lyase: Amico_1048.
(3) AMP <=> ADP. ATP + AMP <=> 2 ADP (R00127, EC 2.7.4.3). Catalysed by adenylate kinase: Amico_0648.
(4) ADP <=> ATP. Reaction R00331. No gene is listed for this step.

## Guanine ribonucleotide degradation, GMP => Urate (module M00959, partly present)
(1) GMP => Guanosine. GMP + H2O <=> Guanosine + Orthophosphate (R01227, EC 3.1.3.5). Catalysed by 5'/3'-nucleotidase: Amico_1175; 5'-nucleotidase / UDP-sugar diphosphatase: Amico_1571.
(2) Guanosine <=> Guanine. Guanosine + Orthophosphate <=> Guanine + alpha-D-Ribose 1-phosphate (R02147, EC 2.4.2.1). Catalysed by purine-nucleoside phosphorylase: Amico_1013; purine-nucleoside/S-methyl-5'-thioadenosine phosphorylase / adenosine deaminase: Amico_0892; purine/pyrimidine-nucleoside phosphorylase: Amico_1762.
(3) Guanine => Xanthine. Reaction R01676. No gene is listed for this step.
(4) Xanthine => Urate. Reaction R02103 or R02107. No gene is listed for this step.

## Further reactions
* (S)-Allantoin <=> Allantoate. (S)-Allantoin + H2O <=> Allantoate (R02425, EC 3.5.2.5). Catalysed by allantoinase: Amico_1834.
* D-Ribose 5-phosphate => 5-Phospho-alpha-D-ribose 1-diphosphate. ATP + D-Ribose 5-phosphate <=> AMP + 5-Phospho-alpha-D-ribose 1-diphosphate (R01049, EC 2.7.6.1). Catalysed by ribose-phosphate pyrophosphokinase: Amico_0746.
* 1-(5'-Phosphoribosyl)-5-amino-4-imidazolecarboxamide <=> 5-Amino-4-imidazolecarboxyamide. 1-(5'-Phosphoribosyl)-5-amino-4-imidazolecarboxamide + Diphosphate <=> 5-Amino-4-imidazolecarboxyamide + 5-Phospho-alpha-D-ribose 1-diphosphate (R04378, EC 2.4.2.7). Catalysed by adenine phosphoribosyltransferase: Amico_0058.
* Adenine => Hypoxanthine. Adenine + H2O <=> Hypoxanthine + Ammonia (R01244, EC 3.5.4.2). Catalysed by adenine deaminase: Amico_0743.
* Hypoxanthine => IMP. IMP + Diphosphate <=> Hypoxanthine + 5-Phospho-alpha-D-ribose 1-diphosphate (R01132, EC 2.4.2.8). Catalysed by hypoxanthine phosphoribosyltransferase: Amico_0778.
* Adenine <=> Deoxyadenosine. Deoxyadenosine + Orthophosphate <=> Adenine + 2-Deoxy-D-ribose 1-phosphate (R02557, EC 2.4.2.1). Catalysed by purine-nucleoside phosphorylase: Amico_1013.
* dAMP <=> dADP. ATP + dAMP <=> ADP + dADP (R01547, EC 2.7.4.3). Catalysed by adenylate kinase: Amico_0648.
* dAMP <=> Deoxyadenosine. dAMP + H2O <=> Deoxyadenosine + Orthophosphate (R02088, EC 3.1.3.5). Catalysed by 5'/3'-nucleotidase: Amico_1175; 5'-nucleotidase / UDP-sugar diphosphatase: Amico_1571.
* Deoxyinosine <=> Hypoxanthine. Deoxyinosine + Orthophosphate <=> Hypoxanthine + 2-Deoxy-D-ribose 1-phosphate (R02748, EC 2.4.2.1). Catalysed by purine-nucleoside phosphorylase: Amico_1013.
* AMP <=> Adenine. AMP + Diphosphate <=> Adenine + 5-Phospho-alpha-D-ribose 1-diphosphate (R00190, EC 2.4.2.7). Catalysed by adenine phosphoribosyltransferase: Amico_0058.
* Adenosine <=> Adenine. Adenosine + Orthophosphate <=> Adenine + alpha-D-Ribose 1-phosphate (R01561, EC 2.4.2.1). Catalysed by purine-nucleoside phosphorylase: Amico_1013; purine-nucleoside/S-methyl-5'-thioadenosine phosphorylase / adenosine deaminase: Amico_0892; purine/pyrimidine-nucleoside phosphorylase: Amico_1762.
* Xanthine => Xanthosine 5'-phosphate. Xanthosine 5'-phosphate + Diphosphate <=> Xanthine + 5-Phospho-alpha-D-ribose 1-diphosphate (R02142, EC 2.4.2.22, 2.4.2.8). Catalysed by hypoxanthine phosphoribosyltransferase: Amico_0778; xanthine phosphoribosyltransferase: Amico_0245.
* Xanthosine 5'-phosphate => Xanthosine. Xanthosine 5'-phosphate + H2O <=> Xanthosine + Orthophosphate (R02719, EC 3.1.3.5). Catalysed by 5'/3'-nucleotidase: Amico_1175; 5'-nucleotidase / UDP-sugar diphosphatase: Amico_1571.
* Xanthosine <=> Xanthine. Xanthosine + Orthophosphate <=> Xanthine + alpha-D-Ribose 1-phosphate (R02297, EC 2.4.2.1). Catalysed by purine-nucleoside phosphorylase: Amico_1013; purine/pyrimidine-nucleoside phosphorylase: Amico_1762.
* (S)-Allantoin <=> (R)(-)-Allantoin (R03925, EC 5.1.99.3). Catalysed by allantoin racemase: Amico_1833.
* Allantoate => (S)-Ureidoglycine. Allantoate + H2O <=> (S)-Ureidoglycine + Ammonia + CO2 (R02423, EC 3.5.3.9). Catalysed by allantoate deiminase: Amico_1004.
* Carbamoyl phosphate => HCO3- + Ammonia. ATP + Ammonia + HCO3- <=> ADP + Carbamoyl phosphate + H2O (R00150, EC 2.7.2.2). Catalysed by carbamate kinase: Amico_0204.
* ADP => P1,P4-Bis(5'-adenosyl)tetraphosphate. ADP + ATP <=> Orthophosphate + P1,P4-Bis(5'-adenosyl)tetraphosphate (R00126, EC 2.7.7.53). Catalysed by ATP adenylyltransferase: Amico_1849.
* ADP => dADP. dADP + Thioredoxin disulfide + H2O <=> Thioredoxin + ADP (R02017, EC 1.17.4.1). Catalysed by ribonucleoside-diphosphate reductase alpha chain: Amico_0120.
* ATP => AMP. ATP + H2O <=> AMP + Diphosphate (R00087, EC 3.6.1.9). Catalysed by nucleoside triphosphate diphosphatase: Amico_0750.
* ATP => dATP. ATP + Formate <=> dATP + CO2 + H2O (R11634, EC 1.1.98.6). Catalysed by ribonucleoside-triphosphate reductase (formate): Amico_1564.
* Guanine => GMP. GMP + Diphosphate <=> Guanine + 5-Phospho-alpha-D-ribose 1-diphosphate (R01229, EC 2.4.2.22, 2.4.2.8). Catalysed by hypoxanthine phosphoribosyltransferase: Amico_0778; xanthine phosphoribosyltransferase: Amico_0245.
* GDP => dGDP. dGDP + Thioredoxin disulfide + H2O <=> GDP + Thioredoxin (R02019, EC 1.17.4.1). Catalysed by ribonucleoside-diphosphate reductase alpha chain: Amico_0120.
* dGTP => dGMP. dGTP + H2O <=> dGMP + Diphosphate (R01855, EC 3.6.1.-). Catalysed by XTP/dITP diphosphohydrolase: Amico_0295.
* dGMP <=> Deoxyguanosine. dGMP + H2O <=> Deoxyguanosine + Orthophosphate (R01968, EC 3.1.3.5). Catalysed by 5'/3'-nucleotidase: Amico_1175; 5'-nucleotidase / UDP-sugar diphosphatase: Amico_1571.
* dGMP <=> dGDP. ATP + dGMP <=> ADP + dGDP (R02090, EC 2.7.4.8). Catalysed by guanylate kinase: Amico_1084.
* N6-Succino-2-amino-2'-deoxyadenylate => dZMP. N6-Succino-2-amino-2'-deoxyadenylate <=> dZMP + Fumarate (R12851, EC 4.3.2.2). Catalysed by adenylosuccinate lyase: Amico_1048.
* dZMP => dZDP. dZMP + ATP <=> dZDP + ADP (R12852, EC 2.7.4.8). Catalysed by guanylate kinase: Amico_1084.
* Deoxyguanosine <=> Guanine. Deoxyguanosine + Orthophosphate <=> Guanine + 2-Deoxy-D-ribose 1-phosphate (R01969, EC 2.4.2.1). Catalysed by purine-nucleoside phosphorylase: Amico_1013.
* GTP => GMP. GTP + H2O <=> GMP + Diphosphate (R00426, EC 3.6.1.9). Catalysed by nucleoside triphosphate diphosphatase: Amico_0750.
* GTP => Guanosine 3'-diphosphate 5'-triphosphate. ATP + GTP <=> AMP + Guanosine 3'-diphosphate 5'-triphosphate (R00429, EC 2.7.6.5). Catalysed by GTP diphosphokinase / guanosine-3',5'-bis(diphosphate) 3'-diphosphatase: Amico_0597.
* Guanosine 3'-diphosphate 5'-triphosphate <=> Guanosine 3',5'-bis(diphosphate). Guanosine 3'-diphosphate 5'-triphosphate + H2O <=> Guanosine 3',5'-bis(diphosphate) + Orthophosphate (R03409, EC 3.6.1.11, 3.6.1.40). Catalysed by exopolyphosphatase / guanosine-5'-triphosphate,3'-diphosphate pyrophosphatase: Amico_0280.
* Guanosine 3',5'-bis(diphosphate) <=> GDP. Guanosine 3',5'-bis(diphosphate) + H2O <=> GDP + Diphosphate (R00336, EC 3.1.7.2). Catalysed by GTP diphosphokinase / guanosine-3',5'-bis(diphosphate) 3'-diphosphatase: Amico_0597.
* GTP => dGTP. GTP + Formate <=> dGTP + CO2 + H2O (R11633, EC 1.1.98.6). Catalysed by ribonucleoside-triphosphate reductase (formate): Amico_1564.
* ITP => IMP. ITP + H2O <=> IMP + Diphosphate (R00720, EC 3.6.1.66). Catalysed by XTP/dITP diphosphohydrolase: Amico_0295; nucleoside triphosphate diphosphatase: Amico_0750.
* ADP-ribose => D-Ribose 5-phosphate. ADP-ribose + H2O <=> AMP + D-Ribose 5-phosphate (R01054, EC 3.6.1.13, 3.6.1.-). Catalysed by ADP-ribose diphosphatase: Amico_1015.
* alpha-D-Ribose 1-phosphate <=> D-Ribose 5-phosphate (R01057, EC 5.4.2.2). Catalysed by phosphomannomutase / phosphoglucomutase: Amico_0419.
* XTP => Xanthosine 5'-phosphate. XTP + H2O <=> Xanthosine 5'-phosphate + Diphosphate (R02720, EC 3.6.1.66). Catalysed by XTP/dITP diphosphohydrolase: Amico_0295.
* dITP => 2'-Deoxyinosine 5'-phosphate. dITP + H2O <=> 2'-Deoxyinosine 5'-phosphate + Diphosphate (R03531, EC 3.6.1.66). Catalysed by XTP/dITP diphosphohydrolase: Amico_0295.
* 2',3'-Cyclic AMP => 3'-AMP. 2',3'-Cyclic AMP + H2O <=> 3'-AMP (R03537, EC 3.1.4.16). Catalysed by 2',3'-cyclic-nucleotide 2'-phosphodiesterase: Amico_1404.
* 3'-AMP => Adenosine. 3'-AMP + H2O <=> Adenosine + Orthophosphate (R01562, EC 3.1.3.6). Catalysed by 5'/3'-nucleotidase: Amico_1175.
* 2',3'-Cyclic GMP => Guanosine 3'-phosphate. 2',3'-Cyclic GMP + H2O <=> Guanosine 3'-phosphate (R05135, EC 3.1.4.16). Catalysed by 2',3'-cyclic-nucleotide 2'-phosphodiesterase: Amico_1404.
* Guanosine 3'-phosphate => Guanosine. Guanosine 3'-phosphate + H2O <=> Guanosine + Orthophosphate (R02148, EC 3.1.3.6). Catalysed by 5'/3'-nucleotidase: Amico_1175.
* Adenylyl sulfate => P1,P4-Bis(5'-adenosyl)tetraphosphate. Adenylyl sulfate + ATP <=> Sulfate + P1,P4-Bis(5'-adenosyl)tetraphosphate (R01618, EC 2.7.7.53). Catalysed by ATP adenylyltransferase: Amico_1849.

## Modules complete in this genome
* PRPP biosynthesis, ribose-5P => PRPP (M00005)
